Organism: Paraburkholderia sediminicola. Proteins placed by automatic annotation (unreviewed entries).

Member: preQ1 synthase (EC 1.7.1.13). Genes: queF (LMG24238_04088, A0A6J5BJX3)
  7-aminomethyl-7-carbaguanine + 2 NADP(+) = 7-cyano-7-carbaguanine + 2 NADPH + 3 H(+) [RHEA:13409]
Member: tRNA-guanosine(34) preQ1 transglycosylase (EC 2.4.2.29). Genes: tgt (LMG24238_04154, A0A6J5BNQ7)
  7-aminomethyl-7-carbaguanine + guanosine(34) in tRNA = 7-aminomethyl-7-carbaguanosine(34) in tRNA + guanine [RHEA:24104]
Member: S-adenosylmethionine:tRNA ribosyltransferase-isomerase (EC 2.4.99.17). Genes: queA (LMG24238_04155, A0A6J5BKS2)
  7-aminomethyl-7-carbaguanosine(34) in tRNA + S-adenosyl-L-methionine = epoxyqueuosine(34) in tRNA + adenine + L-methionine + 2 H(+) [RHEA:32155]
Member: epoxyqueuosine reductase (EC 1.17.99.6). Genes: queG (LMG24238_02630, A0A6J5AWN7)
  epoxyqueuosine(34) in tRNA + AH2 = queuosine(34) in tRNA + A + H2O [RHEA:32159]

Pathway: tRNA-queuosine biosynthesis (trna modification) in Paraburkholderia sediminicola.
